Pathway: Peptidoglycan biosynthesis - Trinickia violacea
KEGG pathway tvl00550
Organism: Trinickia violacea (Prokaryotes > Bacteria > Betaproteobacteria > Trinickia)
Derived from the reference map by orthology, which does not show that the pathway is active here.
Only part of this genome's gene assignments is listed here.
Class: Metabolism > Glycan biosynthesis and metabolism

Peptidoglycan is a macromolecule made of long aminosugar strands cross-linked by short peptides. It forms the cell wall in bacteria surrounding the cytoplasmic membrane. The glycan strands are typically comprised of repeating N-acetylglucosamine (GlcNAc) and N-acetylmuramic acid (MurNAc) disaccharides. Each MurNAc is linked to a peptide of three to five amino acid residues. Disaccharide subunits are first assembled on the cytoplasmic side of the bacterial membrane on a polyisoprenoid anchor (lipid I and II). Polymerization of disaccharide subunits by transglycosylases and cross-linking of glycan strands by transpeptidases occur on the other side of the membrane. Bacterial cell wall biosynthesis inhibitors form a major class of antibiotics.

Reactions:
* UDP-N-acetyl-alpha-D-glucosamine => UDP-N-acetyl-3-(1-carboxyvinyl)-D-glucosamine. Phosphoenolpyruvate + UDP-N-acetyl-alpha-D-glucosamine <=> UDP-N-acetyl-3-(1-carboxyvinyl)-D-glucosamine + Orthophosphate (R00660, EC 2.5.1.7). Catalysed by UDP-N-acetylglucosamine 1-carboxyvinyltransferase: murA (FAZ95_19810).
* UDP-N-acetyl-3-(1-carboxyvinyl)-D-glucosamine => UDP-N-acetylmuramate. UDP-N-acetylmuramate + NAD+ <=> UDP-N-acetyl-3-(1-carboxyvinyl)-D-glucosamine + NADH + H+ (R03191, EC 1.3.1.98). Catalysed by UDP-N-acetylmuramate dehydrogenase: murB (FAZ95_03980).
* UDP-N-acetylmuramoyl-L-alanyl-gamma-D-glutamyl-L-lysine + D-Alanyl-D-alanine => UDPMurNAc(oyl-L-Ala-D-gamma-Glu-L-Lys-D-Ala-D-Ala). ATP + UDP-N-acetylmuramoyl-L-alanyl-gamma-D-glutamyl-L-lysine + D-Alanyl-D-alanine <=> ADP + Orthophosphate + UDPMurNAc(oyl-L-Ala-D-gamma-Glu-L-Lys-D-Ala-D-Ala) (R04573, EC 6.3.2.10). Catalysed by UDP-N-acetylmuramoyl-tripeptide--D-alanyl-D-alanine ligase: murF (FAZ95_19325).
* MurAc(oyl-L-Ala-D-gamma-Glu-L-Lys-D-Ala-D-Ala)-diphospho-undecaprenol => Undecaprenyl-diphospho-N-acetylmuramoyl-(N-acetylglucosamine)-L-alanyl-gamma-D-glutamyl-L-lysyl-D-alanyl-D-alanine. MurAc(oyl-L-Ala-D-gamma-Glu-L-Lys-D-Ala-D-Ala)-diphospho-undecaprenol + UDP-N-acetyl-alpha-D-glucosamine <=> Undecaprenyl-diphospho-N-acetylmuramoyl-(N-acetylglucosamine)-L-alanyl-gamma-D-glutamyl-L-lysyl-D-alanyl-D-alanine + UDP (R05662, EC 2.4.1.227). Catalysed by UDP-N-acetylglucosamine--N-acetylmuramyl-(pentapeptide) pyrophosphoryl-undecaprenol N-acetylglucosamine transferase: murG (FAZ95_19305).
* UDP-N-acetylmuramoyl-L-alanyl-gamma-D-glutamyl-meso-2,6-diaminopimelate + D-Alanyl-D-alanine => UDP-N-acetylmuramoyl-L-alanyl-D-glutamyl-6-carboxy-L-lysyl-D-alanyl-D-alanine. ATP + UDP-N-acetylmuramoyl-L-alanyl-gamma-D-glutamyl-meso-2,6-diaminopimelate + D-Alanyl-D-alanine <=> ADP + Orthophosphate + UDP-N-acetylmuramoyl-L-alanyl-D-glutamyl-6-carboxy-L-lysyl-D-alanyl-D-alanine (R04617, EC 6.3.2.10). Catalysed by UDP-N-acetylmuramoyl-tripeptide--D-alanyl-D-alanine ligase: murF.
* Undecaprenyl-diphospho-N-acetylmuramoyl-L-alanyl-D-glutamyl-meso-2,6-diaminopimeloyl-D-alanyl-D-alanine => Undecaprenyl-diphospho-N-acetylmuramoyl-(N-acetylglucosamine)-L-alanyl-D-glutamyl-meso-2,6-diaminopimeloyl-D-alanyl-D-alanine. Undecaprenyl-diphospho-N-acetylmuramoyl-L-alanyl-D-glutamyl-meso-2,6-diaminopimeloyl-D-alanyl-D-alanine + UDP-N-acetyl-alpha-D-glucosamine <=> Undecaprenyl-diphospho-N-acetylmuramoyl-(N-acetylglucosamine)-L-alanyl-D-glutamyl-meso-2,6-diaminopimeloyl-D-alanyl-D-alanine + UDP (R05032, EC 2.4.1.227). Catalysed by UDP-N-acetylglucosamine--N-acetylmuramyl-(pentapeptide) pyrophosphoryl-undecaprenol N-acetylglucosamine transferase: murG.
* UDP-N-acetyl-3-(1-carboxyvinyl)-D-glucosamine => UDP-N-acetylmuramate. UDP-N-acetylmuramate + NADP+ <=> UDP-N-acetyl-3-(1-carboxyvinyl)-D-glucosamine + NADPH + H+ (R03192, EC 1.3.1.98). Catalysed by UDP-N-acetylmuramate dehydrogenase: murB.
* D-Alanine <=> D-Alanyl-D-alanine. ATP + 2 D-Alanine <=> ADP + Orthophosphate + D-Alanyl-D-alanine (R01150, EC 6.3.2.4). Catalysed by D-alanine-D-alanine ligase: FAZ95_19295.
* trans,trans-Farnesyl diphosphate => di-trans,poly-cis-Undecaprenyl diphosphate. trans,trans-Farnesyl diphosphate + 8 Isopentenyl diphosphate <=> di-trans,poly-cis-Undecaprenyl diphosphate + 8 Diphosphate (R06447, EC 2.5.1.31). Catalysed by undecaprenyl diphosphate synthase: FAZ95_09120.
* di-trans,poly-cis-Undecaprenyl diphosphate => di-trans,poly-cis-Undecaprenyl phosphate. di-trans,poly-cis-Undecaprenyl diphosphate + H2O <=> di-trans,poly-cis-Undecaprenyl phosphate + Orthophosphate (R05627, EC 3.6.1.27). Catalysed by undecaprenyl-diphosphatase: FAZ95_13600.

Other genes on the map:
* FAZ95_19335: penicillin-binding protein 2 [K03587; EC 3.4.16.4]
* FAZ95_27575: penicillin-binding protein 2 [K03587; EC 3.4.16.4]
* ftsW (FAZ95_19310): peptidoglycan glycosyltransferase [K03588; EC 2.4.99.28]
* mtgA (FAZ95_19020): peptidoglycan glycosyltransferase [K03814; EC 2.4.99.28]
* FAZ95_19990: penicillin-binding protein 1A [K05366; EC 2.4.99.28, 3.4.16.4]
* FAZ95_31625: penicillin-binding protein [K05366; EC 2.4.99.28, 3.4.16.4]
* pbpC (FAZ95_09820): penicillin-binding protein 1C [K05367; EC 2.4.99.28]
* mrdA (FAZ95_21265): penicillin-binding protein 2 [K05515; EC 3.4.16.4]
* rodA (FAZ95_21270): peptidoglycan glycosyltransferase [K05837; EC 2.4.99.28]
* dacB (FAZ95_03700): serine-type D-Ala-D-Ala carboxypeptidase/endopeptidase (penicillin-binding protein 4) [K07259; EC 3.4.16.4, 3.4.21.-]
